One subsystem of EMBL GEMs Streptosporangium amethystogenes NRRL B 2639, a genome-scale metabolic model of Streptosporangium amethystogenes NRRL B 2639: 108 reactions and 126 genes.
The model file names no subsystems; reactions are grouped by the subsystem or pathway that their identifiers have in BiGG, VMH, KEGG or MetaCyc, so a group may be only a fragment of its pathway.

1. S-Propane-1,2-diol facilitated transport
   (S)-Propane-1,2-diol [extracellular space] <=> (S)-Propane-1,2-diol [cytosol]
   Genes: WP_030907158.1

2. 2hh24dd hydratase
   H2O + 2-Hydroxyhepta-2-4-dienedioate => 2,4-Dihydroxyhept-2-enedioate  (cytosol)
   Genes: WP_030912437.1 or WP_051752165.1

3. 2,4-dihydroxyhept-2-ene-1,7-dioic acid aldolase, EC 4.1.2.52
   2,4-Dihydroxyhept-2-enedioate => Pyruvate + Succinic semialdehyde  (cytosol)

4. 3-(3-hydroxy-phenyl)propionate hydroxylase, EC 1.14.13.127
   3-(3-hydroxy-phenyl)propionate + H+ + NADH + O2 => 3-(2,3-Dihydroxyphenyl)propanoate + H2O + NAD+  (cytosol)
   Genes: WP_030920525.1 or WP_051752772.1

5. 2,3-dihydroxypheylpropionate 1,2-dioxygenase, EC 1.13.11.16
   3-(2,3-Dihydroxyphenyl)propanoate + O2 => H+ + 2-Hydroxy-6-oxonona-2,4-diene-1,9-dioate  (cytosol)

6. 2-hydroxy-6-ketonona-2,4-dienedioic acid hydrolase, EC 3.7.1.14
   H2O + 2-Hydroxy-6-oxonona-2,4-diene-1,9-dioate => H+ + 2-Oxopent-4-enoate + Succinate  (cytosol)
   Genes: WP_030912445.1

7. 2-oxopent-4-enoate hydratase, EC 4.2.1.80
   H2O + 2-Oxopent-4-enoate => 4-Hydroxy-2-oxopentanoate  (cytosol)
   Genes: WP_030905516.1 or WP_030905525.1 or WP_030912437.1

8. 4-hydroxy-2-oxopentanoate aldolase, EC 4.1.3.39
   4-Hydroxy-2-oxopentanoate => Acetaldehyde + Pyruvate  (cytosol)
   Genes: WP_030905519.1 or WP_030912434.1

9. Aldehyde dehydrogenase (acetaldehyde, NAD), EC 1.2.1.5
   Acetaldehyde + H2O + NAD+ => Acetate + 2 H+ + NADH  (cytosol)
   Genes: WP_030914103.1 or WP_030914660.1 or WP_030921735.1 or WP_030922918.1 or WP_030925247.1 or WP_084195424.1

10. Aldehyde dehydrogenase (acetaldehyde, NADP), EC 1.2.1.5
   Acetaldehyde + H2O + NADP+ => Acetate + 2 H+ + NADPH  (cytosol)
   Genes: WP_030914660.1

11. 5-dehydro-D-gluconate reductase, EC 1.1.1.69
   5-Dehydro-D-gluconate + H+ + NADPH <=> D-Gluconate + NADP+  (cytosol)
   Genes: WP_030904242.1 or WP_030911374.1

12. Gluconokinase, EC 2.7.1.12
   ATP + D-Gluconate => 6-Phospho-D-gluconate + ADP + H+  (cytosol)
   Genes: WP_084196018.1

13. Arbutin 6-phosphate glucohydrolase, EC 3.2.1.86
   Arbutin 6-phosphate + H2O => D-Glucose 6-phosphate + Hydroquinone  (cytosol)
   Genes: WP_030904500.1

14. Phosphoglucomutase, EC 5.4.2.5
   D-Glucose 1-phosphate <=> D-Glucose 6-phosphate  (cytosol)
   Genes: WP_030911530.1

15. Alpha,alpha-trehalose-phosphate synthase (UDP-forming), EC 2.4.1.15
   D-Glucose 6-phosphate + UDPglucose => H+ + Alpha,alpha'-Trehalose 6-phosphate + UDP  (cytosol)
   Genes: WP_030914830.1

16. Trehalose-6-phosphate hydrolase, EC 3.2.1.93
   H2O + Alpha,alpha'-Trehalose 6-phosphate => D-Glucose 6-phosphate + D-Glucose  (cytosol)
   Genes: WP_030913793.1

17. Xylose isomerase, EC 5.3.1.5
   D-Glucose <=> D-Fructose  (cytosol)
   Genes: WP_030916024.1

18. Hexokinase (D-fructose:ATP), EC 2.7.1.4
   ATP + D-Fructose => ADP + D-Fructose 6-phosphate + H+  (cytosol)
   Genes: WP_030904150.1 or WP_030904491.1 or WP_030907682.1 or WP_063766190.1

19. Mannose-6-phosphate isomerase, EC 5.3.1.8
   D-Mannose 6-phosphate <=> D-Fructose 6-phosphate  (cytosol)
   Genes: WP_030908270.1 or WP_030915017.1 or WP_030919884.1 or WP_084195495.1

20. Trehalose-phosphatase, EC 3.1.3.12
   H2O + Alpha,alpha'-Trehalose 6-phosphate => Phosphate + Trehalose  (cytosol)
   Genes: WP_030925223.1

21. Maltose trehalose isomerase, EC 5.4.99.16
   Trehalose <=> Maltose  (cytosol)
   Genes: WP_030913794.1 or WP_030922254.1

22. N-acetylmuramate 6-phosphate hydrolase, EC 4.2.1.126
   N-acetylmuramate 6-phosphate + H2O => N-Acetyl-D-glucosamine 6-phosphate + D-Lactate  (cytosol)
   Genes: WP_030911546.1

23. N-acetylglucosamine-6-phosphate deacetylase, EC 3.5.1.25
   N-Acetyl-D-glucosamine 6-phosphate + H2O => Acetate + D-Glucosamine 6-phosphate  (cytosol)
   Genes: WP_030912790.1

24. Glucosamine-6-phosphate deaminase, EC 3.5.99.6
   D-Glucosamine 6-phosphate + H2O => D-Fructose 6-phosphate + Ammonium  (cytosol)
   Genes: WP_084195749.1

25. N-acetylmannosamine 6-phosphate epimerase, EC 5.1.3.9
   N-Acetyl-D-mannosamine 6-phosphate <=> N-Acetyl-D-glucosamine 6-phosphate  (cytosol)
   Genes: WP_030922347.1

26. N-Acetylneuraminate lyase, EC 4.1.3.3
   N-Acetylneuraminate => N-Acetyl-D-mannosamine + Pyruvate  (cytosol)
   Genes: WP_063766191.1

27. N-acetyl-D-mannosamine kinase, EC 2.7.1.60
   N-Acetyl-D-mannosamine + ATP => N-Acetyl-D-mannosamine 6-phosphate + ADP + H+  (cytosol)
   Genes: WP_030914725.1 or WP_030917569.1

28. Adenosine hydrolase, EC 3.2.2.8
   Adenosine + H2O => Adenine + D-Ribose  (cytosol)
   Genes: WP_030904507.1

29. Ribokinase, EC 2.7.1.15
   ATP + D-Ribose => ADP + H+ + Alpha-D-Ribose 5-phosphate  (cytosol)
   Genes: WP_030904580.1 or WP_030908673.1 or WP_030920194.1 or WP_037969792.1

30. Alcohol dehydrogenase (methanol), EC 1.1.1.244
   Methanol + NAD+ <=> Formaldehyde + H+ + NADH  (cytosol)
   Genes: WP_030911808.1

31. Alcohol dehydrogenase (glycerol), EC 1.1.1.72
   D-Glyceraldehyde + H+ + NADH <=> Glycerol + NAD+  (cytosol)
   Genes: WP_030904367.1 or WP_030911808.1

32. Glycerol kinase, EC 2.7.1.30
   ATP + Glycerol => ADP + Glycerol 3-phosphate + H+  (cytosol)
   Genes: WP_030905287.1 or WP_030907160.1 or WP_030913152.1 or WP_030922498.1

33. Alcohol dehydrogenase (butanol), EC 1.1.1, 1.1.1.-
   NAD+ + Butanol <=> Butanal + H+ + NADH  (cytosol)
   Genes: WP_030911808.1

34. Aldehyde dehydrogenase (butanal, NAD)
   Butanal + H2O + NAD+ => Butyrate (n-C4:0) + 2 H+ + NADH  (cytosol)
   Genes: WP_030921735.1

35. Acetyl-CoA:butyrate-CoA transferase, EC 2.8.3.8
   Acetyl-CoA + Butyrate (n-C4:0) => Acetate + Butanoyl-CoA  (cytosol)
   Genes: (WP_030904284.1 and WP_051752313.1) or (WP_030905211.1 and WP_051752313.1)

36. Aldehyde dehydrogenase (phenylacetaldehyde, NAD), EC 1.2.1.5
   H2O + NAD+ + Phenylacetaldehyde <=> 2 H+ + NADH + Phenylacetic acid  (cytosol)
   Genes: WP_030914660.1 or WP_030925247.1 or WP_084195191.1

37. Aldehyde dehydrogenase (propanal, NADP)
   H2O + NADP+ + Propanal => 2 H+ + NADPH + Propionate (n-C3:0)  (cytosol)
   Genes: WP_030914660.1

38. Acetate-CoA ligase (ADP-forming), EC 6.2.1.13
   ATP + CoA + Propionate (n-C3:0) => ADP + Phosphate + Propanoyl-CoA  (cytosol)
   Genes: WP_037969476.1

39. Phosphate acetyltransferase, EC 2.3.1.8
   Phosphate + Propanoyl-CoA => CoA + Propanoyl phosphate  (cytosol)

40. Propionate kinase, EC 2.7.2.15
   ADP + Propanoyl phosphate <=> ATP + Propionate (n-C3:0)  (cytosol)
   Genes: WP_030912116.1 or WP_030925223.1

41. Allantoate amidohydrolase, EC 3.5.3.9
   Allantoate + 2 H+ + 2 H2O => CO2 + 2 Ammonium + (-)-Ureidoglycolate  (cytosol)
   Genes: WP_030906306.1

42. L-arabinose isomerase, EC 5.3.1.4
   L-Arabinose <=> L-Ribulose  (cytosol)

43. L-ribulokinase (L-ribulose), EC 2.7.1.16
   ATP + L-Ribulose => ADP + H+ + L-Ribulose 5-phosphate  (cytosol)
   Genes: WP_030916202.1

44. L-ribulose-phosphate 4-epimerase, EC 5.1.3.4
   L-Ribulose 5-phosphate <=> D-Xylulose 5-phosphate  (cytosol)
   Genes: WP_030916198.1

45. Arginine deiminase, EC 3.5.3.6
   L-Arginine + H2O => L-Citrulline + Ammonium  (cytosol)
   Genes: WP_030903907.1 or WP_030910008.1

46. 6-phospho-beta-glucosidase
   H2O + 6pgg c => D-Glucose 6-phosphate + D-Glucose  (cytosol)
   Genes: WP_030904500.1

47. 3,5-cyclic-nucleotide phosphodiesterase
   H2O + Cyclic diguanosine monophosphate => H+ + 5-Phosphoguanylyl(3->5)guanosine  (cytosol)
   Genes: WP_030913192.1 or WP_030913708.1 or WP_037970149.1 or WP_037970798.1 or WP_051753361.1 or WP_084195989.1

48. Cytidine hydrolase, EC 3.2.2.8
   Cytidine + H2O => Cytosine + D-Ribose  (cytosol)
   Genes: WP_030904507.1 or WP_030923555.1

49. 2-dehydro-3-deoxygluconokinase, EC 2.7.1.45
   2-Dehydro-3-deoxy-D-gluconate + ATP => 2-Dehydro-3-deoxy-D-gluconate 6-phosphate + ADP + H+  (cytosol)
   Genes: WP_030911897.1

50. Deoxyribokinase, EC 2.7.1.15
   ATP + Deoxyribose => 2-Deoxy-D-ribose 5-phosphate + ADP + H+  (cytosol)
   Genes: WP_030920194.1

51. Deoxyribose-phosphate aldolase, EC 4.1.2.4
   2-Deoxy-D-ribose 5-phosphate => Acetaldehyde + Glyceraldehyde 3-phosphate  (cytosol)
   Genes: WP_037971916.1

52. D(-)-tartrate dehydratase, EC 4.2.1.81
   D-tartrate => H2O + Oxaloacetate  (cytosol)
   Genes: WP_030910833.1

53. Formyl-CoA Transferase, EC 2.8.3.16
   Formyl-CoA + Oxalate <=> Formate + Oxalyl-CoA  (cytosol)
   Genes: WP_030909559.1 or WP_084195256.1

54. Fructose-1-phosphate kinase, EC 2.7.1.56
   ATP + D-Fructose 1-phosphate => ADP + D-Fructose 1,6-bisphosphate + H+  (cytosol)
   Genes: WP_084195094.1

55. A-galactosidase (melibiose), EC 3.2.1.22
   H2O + Melibiose => D-Galactose + D-Glucose  (cytosol)
   Genes: WP_030907719.1 or WP_030909008.1

56. Galactokinase, EC 2.7.1.6
   ATP + D-Galactose <=> ADP + Alpha-D-Galactose 1-phosphate + H+  (cytosol)
   Genes: WP_030903826.1

57. Glucarate dehydratase, EC 4.2.1.40
   D-Glucarate => 5-Dehydro-4-deoxy-D-glucarate + H2O  (cytosol)

58. 5-dehydro-4-deoxyglucarate aldolase, EC 4.1.2.20
   5-Dehydro-4-deoxy-D-glucarate => 2-Hydroxy-3-oxopropanoate + Pyruvate  (cytosol)
   Genes: WP_084195626.1

59. Tartronate semialdehyde reductase, EC 1.1.1.60
   2-Hydroxy-3-oxopropanoate + H+ + NADH <=> (R)-Glycerate + NAD+  (cytosol)
   Genes: WP_030922991.1

60. Ketoinositol reductase
   Myo-Inositol + NADP+ <=> H+ + NADPH + 2-Inosose  (cytosol)
   Genes: WP_051751775.1 or WP_084195507.1

61. B-galactosidase, EC 3.2.1.23
   H2O + Lactose => D-Galactose + D-Glucose  (cytosol)
   Genes: WP_030918851.1 or WP_030922969.1

62. B-galactosidase, EC 3.2.1.23
   H2O + Lactose => D-Galactose + D-Glucose  (periplasm)
   Genes: WP_030922969.1 or WP_084195042.1

63. Malate decarboxylating oxidoreductase (decarboxylating), EC 1.1.1.83
   D-Malate + NAD+ => CO2 + NADH + Pyruvate  (cytosol)
   Genes: WP_030916017.1

64. Maltodextrin glucosidase (maltoheptaose), EC 3.2.1.20
   H2O + Maltoheptaose => D-Glucose + Maltohexaose  (cytosol)
   Genes: WP_030907719.1 or WP_030909008.1

65. Maltodextrin glucosidase (maltohexaose), EC 3.2.1.20
   H2O + Maltohexaose => D-Glucose + Maltopentaose  (cytosol)
   Genes: WP_030907719.1 or WP_030909008.1

66. Maltodextrin glucosidase (maltopentaose), EC 3.2.1.74
   H2O + Maltopentaose => D-Glucose + Maltotetraose  (cytosol)
   Genes: WP_030907719.1 or WP_030909008.1

67. Maltodextrin glucosidase (maltotetraose)
   H2O + Maltotetraose => D-Glucose + Maltotriose  (cytosol)
   Genes: WP_030907719.1 or WP_030909008.1

68. Maltodextrin glucosidase (maltotriose), EC 3.2.1.20
   H2O + Maltotriose => D-Glucose + Maltose  (cytosol)
   Genes: WP_030907719.1 or WP_030909008.1

69. Maltooligosyltrehalose synthase (maltotetraose)
   Maltotetraose => Maltosyltrehalose  (cytosol)

70. Maltooligosyltrehalose trehalohydrolase (maltosyltrehalose)
   H2O + Maltosyltrehalose => Maltose + Trehalose  (cytosol)
   Genes: WP_030906728.1

71. Maltooligosyltrehalose synthase (maltopentaose)
   Maltopentaose => Maltotriosyltrehalose  (cytosol)

72. Maltooligosyltrehalose trehalohydrolase (maltotriosyltrehalose)
   H2O + Maltotriosyltrehalose => Maltotriose + Trehalose  (cytosol)
   Genes: WP_030906728.1

73. Maltooligosyltrehalose synthase (maltohexaose)
   Maltohexaose => Maltotetraosyltrehalose  (cytosol)

74. Maltooligosyltrehalose trehalohydrolase (maltotetraosyltrehalose)
   H2O + Maltotetraosyltrehalose => Maltotetraose + Trehalose  (cytosol)
   Genes: WP_030906728.1

75. Methylmalonyl-CoA mutase
   Succinyl-CoA => (S)-Methylmalonyl-CoA  (cytosol)
   Genes: WP_084195525.1

76. Methylmalonyl-CoA epimerase, EC 5.1.99.1
   (R)-Methylmalonyl-CoA <=> (S)-Methylmalonyl-CoA  (cytosol)
   Genes: WP_030906499.1 or WP_030920352.1

77. Methylmalonyl-CoA mutase, EC 5.4.99.2
   Succinyl-CoA => (R)-Methylmalonyl-CoA  (cytosol)
   Genes: WP_084195525.1 or (WP_030906479.1 and WP_030912591.1) or (WP_030908726.1 and WP_030908728.1)

78. Maltooligosyltrehalose synthase (maltoheptaose)
   Maltoheptaose => Maltopentaosyltrehalose  (cytosol)

79. Maltooligosyltrehalose trehalohydrolase (maltopentaosyltrehalose)
   H2O + Maltopentaosyltrehalose => Maltopentaose + Trehalose  (cytosol)
   Genes: WP_030906728.1

80. Ring 1,2-phenylacetyl-CoA epoxidase (NADPH)
   H+ + NADPH + O2 + Phenylacetyl-CoA => H2O + NADP+ + Ring 1,2-epoxyphenylacetyl-CoA  (cytosol)

81. Ring 1,2-epoxyphenylacetyl-CoA isomerase (oxepin-CoA forming)
   Ring 1,2-epoxyphenylacetyl-CoA <=> 2-oxepin-2(3H)-ylideneacetyl-CoA  (cytosol)
   Genes: WP_030910624.1 or WP_030915372.1

82. Oxepin-CoA hydrolase/ 3-oxo-5,6-dehydrosuberyl-CoA semialdehyde dehydrogenase (NADP+)
   2-oxepin-2(3H)-ylideneacetyl-CoA + 2 H2O + NADP+ => 3-oxo-5,6-dehydrosuberyl-CoA + 2 H+ + NADPH  (cytosol)

83. 3-oxo-5,6-dehydrosuberyl-CoA thiolase, EC 2.3.1.223
   3-oxo-5,6-dehydrosuberyl-CoA + CoA => 2,3-dehydroadipyl-CoA + Acetyl-CoA  (cytosol)
   Genes: (WP_030910624.1 and WP_030919859.1) or (WP_030915372.1 and WP_030919859.1)

84. 2,3-dehydroadipyl-CoA hydratase, EC 4.2.1.17
   2,3-dehydroadipyl-CoA + H2O <=> (3S)-3-Hydroxyadipyl-CoA  (cytosol)
   Genes: WP_030914708.1 or WP_030923883.1

85. 3-hydroxyadipyl-CoA dehydrogenase (NAD+), EC 1.1.1.35
   (3S)-3-Hydroxyadipyl-CoA + NAD+ <=> H+ + NADH + 3-Oxoadipyl-CoA  (cytosol)
   Genes: WP_030906513.1

86. Acetyl-CoA:acetoacetyl-CoA transferase, EC 2.8.3.8
   Acetoacetate + Acetyl-CoA => Acetoacetyl-CoA + Acetate  (cytosol)
   Genes: WP_030904284.1 and WP_051752313.1

87. Acetyl-CoA:hexanoate-CoA transferase, EC 2.8.3.8
   Acetyl-CoA + Hexanoate (n-C6:0) => Acetate + Hexanoyl-CoA (n-C6:0CoA)  (cytosol)
   Genes: (WP_030904284.1 and WP_051752313.1) or (WP_030905211.1 and WP_051752313.1)

88. Phosphoglycolate phosphatase, EC 3.1.3.18
   2-Phosphoglycolate + H2O => Glycolate + Phosphate  (cytosol)
   Genes: WP_037971216.1 or WP_051751429.1

89. Glycolate oxidase
   Glycolate + Ubiquinone-8 => Glyoxylate + Ubiquinol-8  (cytosol)
   Genes: WP_030908143.1 or (WP_030904047.1 and WP_030904049.1 and WP_084195529.1)

90. Glycolate oxidase
   Glycolate + Menaquinone 8 => Glyoxylate + Menaquinol 8  (cytosol)
   Genes: WP_030908143.1 or (WP_030904047.1 and WP_030904049.1 and WP_084195529.1)

91. Glycolate oxidase
   2-Demethylmenaquinone 8 + Glycolate => 2-Demethylmenaquinol 8 + Glyoxylate  (cytosol)
   Genes: WP_030908143.1 or (WP_030904047.1 and WP_030904049.1 and WP_084195529.1)

92. Phosphomannomutase, EC 5.4.2.8
   D-Mannose 1-phosphate <=> D-Mannose 6-phosphate  (cytosol)
   Genes: WP_030907361.1 or WP_030912484.1 or WP_030912862.1 or WP_030915017.1

93. Mannose 6-phosphate phosphatase
   H2O + D-Mannose 6-phosphate => D-Mannose + Phosphate  (cytosol)
   Genes: WP_030905077.1

94. Hexokinase (D-mannose:ATP), EC 2.7.1.7
   ATP + D-Mannose => ADP + H+ + D-Mannose 6-phosphate  (cytosol)
   Genes: WP_030907682.1

95. L-rhamnose isomerase, EC 5.3.1.14
   L-Rhamnose <=> L-Rhamnulose  (cytosol)
   Genes: WP_030915180.1

96. Rhamnulokinase, EC 2.7.1.5
   ATP + L-Rhamnulose => ADP + H+ + L-Rhamnulose 1-phosphate  (cytosol)
   Genes: WP_030915164.1

97. Rhamnulose-1-phosphate aldolase, EC 4.1.2.19
   L-Rhamnulose 1-phosphate <=> Dihydroxyacetone phosphate + L-Lactaldehyde  (cytosol)

98. Lactaldehyde dehydrogenase, EC 1.2.1.22
   H2O + L-Lactaldehyde + NAD+ => 2 H+ + L-Lactate + NADH  (cytosol)
   Genes: WP_030904367.1 or WP_030914660.1 or WP_030921735.1 or WP_084195106.1

99. Taurine dioxygenase, EC 1.14.11.17
   2-Oxoglutarate + O2 + Taurine => Aminoacetaldehyde + CO2 + H+ + Sulfite + Succinate  (cytosol)
   Genes: WP_030920226.1

100. UDPglucose 4-epimerase, EC 5.1.3.2
   UDPglucose <=> UDPgalactose  (cytosol)
   Genes: WP_030907022.1 or WP_030912539.1 or WP_030916805.1 or WP_030923460.1 or WP_030924631.1 or WP_030924875.1 or WP_051753537.1

101. Uridine hydrolase, EC 3.2.2.3
   H2O + Uridine => D-Ribose + Uracil  (cytosol)
   Genes: WP_030904507.1 or WP_030923555.1

102. 3-methyl-2-oxopentanoate dehydrogenase (ferredoxin)
   (S)-3-Methyl-2-oxopentanoate + CoA + Ferredoxin (oxidized form 4:2) <=> CO2 + H+ + 2-Methylbutanoyl-CoA + Ferredoxin (reduced form 4:2)  (cytosol)

103. Xylose isomerase, EC 5.3.1.5
   D-Xylose <=> D-Xylulose  (cytosol)
   Genes: WP_030916024.1

104. Xylulokinase, EC 2.7.1.17
   ATP + D-Xylulose => ADP + H+ + D-Xylulose 5-phosphate  (cytosol)
   Genes: WP_030916026.1

105. Gamma-glutamyl-gamma aminobutyric acid dehydrogenase, EC 1.2.1.-
   Gamma-glutamyl-gamma-butyraldehyde + H2O + NADP+ <=> Gamma-glutamyl-gamma aminobutyric acid + 2 H+ + NADPH  (cytosol)
   Genes: WP_030914660.1 or WP_030925247.1 or WP_084195424.1

106. Gamma-glutamyl-gamma-aminobutyric acid hydrolase, EC 3.5.1.94
   Gamma-glutamyl-gamma aminobutyric acid + H2O => 4-Aminobutanoate + L-Glutamate  (cytosol)

107. Gamma glutamyl putrescine synthase, EC 6.3.1.11
   ATP + L-Glutamate + Putrescine => ADP + Gamma-glutamyl-putrescine + H+ + Phosphate  (cytosol)

108. Gamma glutamyl putrescine oxidase
   Gamma-glutamyl-putrescine + H2O + O2 => Gamma-glutamyl-gamma-butyraldehyde + Hydrogen peroxide + Ammonium  (cytosol)
   Genes: WP_030904929.1 or WP_030906117.1

Genes: WP_030907158.1, WP_030912437.1, WP_051752165.1, WP_030920525.1, WP_051752772.1, WP_030904242.1, WP_030911374.1, WP_030904500.1, WP_030904284.1, WP_051752313.1, WP_037969476.1, WP_030911546.1, WP_063766191.1, WP_030904507.1, WP_030912790.1, WP_030911808.1, WP_030904367.1, WP_030914660.1, WP_030925247.1, WP_084195191.1, WP_030914103.1, WP_030921735.1, WP_030922918.1, WP_084195424.1, WP_030906306.1, WP_030922347.1, WP_030914725.1, WP_030917569.1, WP_030903907.1, WP_030910008.1, WP_030905211.1, WP_030913192.1, WP_030913708.1, WP_037970149.1, WP_037970798.1, WP_051753361.1, WP_084195989.1, WP_030923555.1, WP_030911897.1, WP_030914708.1, WP_030923883.1, WP_030920194.1, WP_037971916.1, WP_030910833.1, WP_030909559.1, WP_084195256.1, WP_084195094.1, WP_084195749.1, WP_030903826.1, WP_030907719.1, WP_030909008.1, WP_030904929.1, WP_030906117.1, WP_084195626.1, WP_030908143.1, WP_030904047.1, WP_030904049.1, WP_084195529.1, WP_030905287.1, WP_030907160.1, WP_030913152.1, WP_030922498.1, WP_084196018.1, WP_030906513.1, WP_030907682.1, WP_030904150.1, WP_030904491.1, WP_063766190.1, WP_030912445.1, WP_030905519.1, WP_030912434.1, WP_051751775.1, WP_084195507.1, WP_030918851.1, WP_030922969.1, WP_084195042.1, WP_084195106.1, WP_030916017.1, WP_030908270.1, WP_030915017.1, WP_030919884.1, WP_084195495.1, WP_030906499.1, WP_030920352.1, WP_084195525.1, WP_030906479.1, WP_030912591.1, WP_030908726.1, WP_030908728.1, WP_030905077.1, WP_030906728.1, WP_030913794.1, WP_030922254.1, WP_030905516.1, WP_030905525.1, WP_030910624.1, WP_030919859.1, WP_030915372.1, WP_037971216.1, WP_051751429.1, WP_030911530.1, WP_030907361.1, WP_030912484.1, WP_030912862.1, WP_030912116.1, WP_030925223.1, WP_030904580.1, WP_030908673.1, WP_037969792.1, WP_030916202.1, WP_030916198.1, WP_030915180.1, WP_030915164.1, WP_030920226.1, WP_030913793.1, WP_030914830.1, WP_030922991.1, WP_030907022.1, WP_030912539.1, WP_030916805.1, WP_030923460.1, WP_030924631.1, WP_030924875.1, WP_051753537.1, WP_030916024.1, WP_030916026.1

Subsystem: Alternate Carbon Metabolism